Protein biosynthesis > ribosome biogenesis > large ribosomal subunit (LSU) > LSU proteome > component RPL18a
Carpinus fangiana, MapMan bin assignment (PLAZA 5.0)

Identifier: 17.1.2.1.19
Parent bin: Protein biosynthesis > ribosome biogenesis > large ribosomal subunit (LSU) > LSU proteome

Genes assigned to this bin (2):
- Cfa000956
- Cfa019476
